One subsystem of Gut microbiome atlas model msp_0122, a genome-scale metabolic model of unclassified Bacteroides (metagenomic species pangenome msp_0122): 46 reactions.
The model file names no subsystems; reactions are grouped by the subsystem or pathway that their identifiers have in BiGG, VMH, KEGG or MetaCyc, so a group may be only a fragment of its pathway.

- ATP + Acetyl-CoA + H2CO3 <=> ADP + Phosphate + H+ + Malonyl-CoA in the cytosol. Acetyl-CoA:carbon-dioxide ligase (ADP-forming) (EC 6.4.1.2), no gene assigned.
- Malonyl-CoA + ACP <=> CoA + Malonyl-acyl-carrierprotein- in the cytosol. malonyl-ACP:[acyl-carrier-protein] transferase (EC 2.3.1.0, 2.3.1.39, 2.3.1.85, 2.3.1.86), no gene assigned.
- H+ + Octanoyl-ACP + Malonyl-acyl-carrierprotein- => CO2 + 3-oxodecanoyl-acp + ACP in the cytosol. Octanoyl-[acyl-carrier protein]:malonyl-[acyl-carrier-protein] (EC 2.3.1.41, 2.3.1.85, 2.3.1.86, 2.3.1.179, 2.3.1.180), no gene assigned.
- NADPH + H+ + 3-oxodecanoyl-acp => NADP + (R)-3-Hydroxydecanoyl-[acyl-carrier protein] in the cytosol. (3R)-3-Hydroxydecanoyl-[acyl-carrier-protein]:NADP+ oxidoreductase (EC 1.1.1.100, 2.3.1.85, 2.3.1.86), no gene assigned.
- (R)-3-Hydroxydecanoyl-[acyl-carrier protein] <=> H2O + (2E)-Decenoyl-[acp] in the cytosol. (3R)-3-Hydroxybutanoyl-[acyl-carrier-protein] hydro-lyase (EC 2.3.1.85, 2.3.1.86, 4.2.1.58, 4.2.1.60, 4.2.1.61), no gene assigned.
- NADH + H+ + (2E)-Decenoyl-[acp] => NAD + Decanoyl-ACP in the cytosol. Decanoyl-[acyl-carrier protein]:malonyl-CoA (EC 1.3.1.9, 2.3.1.86), no gene assigned.
- H+ + Decanoyl-ACP + Malonyl-acyl-carrierprotein- => CO2 + 3-oxododecanoyl-acp + ACP in the cytosol. Decanoyl-[acyl-carrier protein]:malonyl-[acyl-carrier-protein] (EC 2.3.1.41, 2.3.1.85, 2.3.1.86, 2.3.1.179, 2.3.1.180), no gene assigned.
- NADPH + H+ + 3-oxododecanoyl-acp => NADP + D-3-Hydroxydodecanoyl-[acp] in the cytosol. (3R)-3-Hydroxydodecanoyl-[acyl-carrier-protein]:NADP+ oxidoreductase (EC 1.1.1.100, 2.3.1.85, 2.3.1.86), no gene assigned.
- D-3-Hydroxydodecanoyl-[acp] <=> H2O + (2E)-Dodecenoyl-[acp] in the cytosol. (3R)-3-Hydroxybutanoyl-[acyl-carrier-protein] hydro-lyase (EC 2.3.1.85, 2.3.1.86, 4.2.1.58, 4.2.1.60, 4.2.1.61), no gene assigned.
- NADH + H+ + (2E)-Dodecenoyl-[acp] => NAD + Dodecanoyl-ACP in the cytosol. Dodecanoyl-[acyl-carrier protein]:malonyl-CoA (EC 1.3.1.9, 2.3.1.86), no gene assigned.
- H+ + Dodecanoyl-ACP + Malonyl-acyl-carrierprotein- => CO2 + 3-oxotetradecanoyl-acp + ACP in the cytosol. dodecanoyl-[acyl-carrier-protein]:malonyl-[acyl-carrier-protein] (EC 2.3.1.41, 2.3.1.85, 2.3.1.86, 2.3.1.179, 2.3.1.180), no gene assigned.
- NADPH + H+ + 3-oxotetradecanoyl-acp => NADP + HMA in the cytosol. (3R)-3-Hydroxytetradecanoyl-[acyl-carrier-protein]:NADP+ (EC 1.1.1.100, 2.3.1.85, 2.3.1.86), no gene assigned.
- HMA <=> H2O + (2E)-Tetradecenoyl-[acp] in the cytosol. (3R)-3-Hydroxypalmitoyl-[acyl-carrier-protein] hydro-lyase (EC 2.3.1.85, 2.3.1.86, 4.2.1.61), no gene assigned.
- NADH + H+ + (2E)-Tetradecenoyl-[acp] => NAD + Myristoyl-ACP in the cytosol. Tetradecanoyl-[acyl-carrier protein]:malonyl-CoA (EC 1.3.1.9, 2.3.1.86), no gene assigned.
- H+ + Myristoyl-ACP + Malonyl-acyl-carrierprotein- => CO2 + 3-oxohexadecanoyl-acp + ACP in the cytosol. Tetradecanoyl-[acyl-carrier protein]:malonyl-[acyl-carrier-protein] (EC 2.3.1.41, 2.3.1.85, 2.3.1.86, 2.3.1.179, 2.3.1.180), no gene assigned.
- NADPH + H+ + 3-oxohexadecanoyl-acp => NADP + R-3-hydroxypalmitoyl-acyl-carrierprotein- in the cytosol. (3R)-3-Hydroxypalmitoyl-[acyl-carrier-protein]:NADP+ oxidoreductase (EC 1.1.1.100, 2.3.1.85, 2.3.1.86), no gene assigned.
- R-3-hydroxypalmitoyl-acyl-carrierprotein- <=> H2O + (2E)-Hexadecenoyl-[acp] in the cytosol. (3R)-3-Hydroxypalmitoyl-[acyl-carrier-protein] hydro-lyase (EC 2.3.1.85, 2.3.1.86, 4.2.1.61), no gene assigned.
- NADH + H+ + (2E)-Hexadecenoyl-[acp] => NAD + hexadecanoyl-acp in the cytosol. Hexadecanoyl-[acyl-carrier protein]:malonyl-CoA (EC 1.3.1.9, 2.3.1.86), no gene assigned.
- NADPH + H+ + (2E)-Hexadecenoyl-[acp] => NADP + hexadecanoyl-acp in the cytosol. Hexadecanoyl-[acyl-carrier protein:malonyl-CoA (EC 1.3.1.10, 2.3.1.85), no gene assigned.
- NADPH + H+ + (2E)-Tetradecenoyl-[acp] => NADP + Myristoyl-ACP in the cytosol. Tetradecanoyl-[acyl-carrier protein]:malonyl-CoA (EC 1.3.1.10, 2.3.1.85), no gene assigned.
- H2O + Dodecanoyl-ACP => H+ + ddca + ACP in the cytosol. Dodecanoyl-[acyl-carrier-protein] hydrolase (EC 3.1.2.21, 3.1.2.14), no gene assigned.
- NADPH + H+ + (2E)-Dodecenoyl-[acp] => NADP + Dodecanoyl-ACP in the cytosol. Dodecanoyl-[acyl-carrier protein]: malonyl-CoA (EC 1.3.1.10, 2.3.1.85), no gene assigned.
- H2O + Decanoyl-ACP => H+ + Decanoate + ACP in the cytosol. fatty-acyl-ACP hydrolase (EC 3.1.2.14, 3.1.2.-), no gene assigned.
- NADPH + H+ + (2E)-Decenoyl-[acp] => NADP + Decanoyl-ACP in the cytosol. Decanoyl-[acyl-carrier protein]:malonyl-CoA (EC 1.3.1.10, 2.3.1.85), no gene assigned.
- H+ + Butyryl-ACP + Malonyl-acyl-carrierprotein- => CO2 + 3-Oxohexanoyl-[acp] + ACP in the cytosol. butyryl-[acyl-carrier protein]:malonyl-[acyl-carrier-protein] (EC 2.3.1.41, 2.3.1.85, 2.3.1.86, 2.3.1.179, 2.3.1.180), no gene assigned.
- NADPH + H+ + 3-Oxohexanoyl-[acp] => NADP + D-3-Hydroxyhexanoyl-[acp] in the cytosol. (3R)-3-Hydroxyhexanoyl-[acyl-carrier-protein]:NADP+ oxidoreductase (EC 1.1.1.100, 2.3.1.85, 2.3.1.86), no gene assigned.
- D-3-Hydroxyhexanoyl-[acp] <=> H2O + (2E)-Hexenoyl-[acp] in the cytosol. (3R)-3-Hydroxybutanoyl-[acyl-carrier-protein] hydro-lyase (EC 2.3.1.85, 2.3.1.86, 4.2.1.58), no gene assigned.
- NADH + H+ + (2E)-Hexenoyl-[acp] => NAD + Hexanoyl-ACP in the cytosol. Hexanoyl-[acyl-carrier protein]:malonyl-CoA (EC 1.3.1.9, 2.3.1.86), no gene assigned.
- H+ + Hexanoyl-ACP + Malonyl-acyl-carrierprotein- => CO2 + 3-oxooctanoyl-acp + ACP in the cytosol. hexanoyl-[acyl-carrier protein]:malonyl-[acyl-carrier-protein] (EC 2.3.1.41, 2.3.1.85, 2.3.1.86, 2.3.1.179, 2.3.1.180), no gene assigned.
- NADPH + H+ + 3-oxooctanoyl-acp => NADP + (R)-3-Hydroxyoctanoyl-[acyl-carrier protein] in the cytosol. (3R)-3-Hydroxyoctanoyl-[acyl-carrier-protein]:NADP+ oxidoreductase (EC 1.1.1.100, 2.3.1.85, 2.3.1.86), no gene assigned.
- (R)-3-Hydroxyoctanoyl-[acyl-carrier protein] <=> H2O + (2E)-Octenoyl-[acp] in the cytosol. (3R)-3-Hydroxybutanoyl-[acyl-carrier-protein] hydro-lyase (EC 2.3.1.85, 2.3.1.86, 4.2.1.58, 4.2.1.59, 4.2.1.61), no gene assigned.
- NADH + H+ + (2E)-Octenoyl-[acp] => NAD + Octanoyl-ACP in the cytosol. Octanoyl-[acyl-carrier protein]:malonyl-CoA (EC 1.3.1.9, 2.3.1.86), no gene assigned.
- H2O + Octanoyl-ACP => H+ + octanoate + ACP in the cytosol. fatty-acyl-ACP hydrolase (EC 3.1.2.14, 3.1.2.-), no gene assigned.
- NADPH + H+ + (2E)-Octenoyl-[acp] => NADP + Octanoyl-ACP in the cytosol. Octanoyl-[acyl-carrier protein]:malonyl-CoA (EC 1.3.1.10, 2.3.1.85), no gene assigned.
- NADPH + H+ + (2E)-Hexenoyl-[acp] => NADP + Hexanoyl-ACP in the cytosol. Hexanoyl-[acyl-carrier protein]:oxoacyl- and enoyl-reducing and (EC 1.3.1.10, 2.3.1.85), no gene assigned.
- H+ + Malonyl-acyl-carrierprotein- + Acetyl-ACP => CO2 + Acetoacetyl-ACP + ACP in the cytosol. Acyl-[acyl-carrier-protein]:malonyl-[acyl-carrier-protein] (EC 2.3.1.41, 2.3.1.85, 2.3.1.86, 2.3.1.179, 2.3.1.180), no gene assigned.
- NADP + (R)-3-Hydroxybutanoyl-[acyl-carrier protein] <=> NADPH + H+ + Acetoacetyl-ACP in the cytosol. (3R)-3-Hydroxybutanoyl-[acyl-carrier protein]:NADP+ oxidoreductase (EC 1.1.1.100, 2.3.1.85, 2.3.1.86), no gene assigned.
- ATP + CoA + H+ + Palmitate => PPi + AMP + Palmitoyl-CoA in the cytosol. Palmitate:CoA ligase (AMP-forming) (EC 6.2.1.3), no gene assigned.
- (R)-3-Hydroxybutanoyl-[acyl-carrier protein] <=> H2O + But-2-enoyl-[acyl-carrier protein] in the cytosol. (3R)-3-Hydroxybutanoyl-[acyl-carrier-protein] hydro-lyase (EC 4.2.1.58), no gene assigned.
- NADH + H+ + But-2-enoyl-[acyl-carrier protein] => NAD + Butyryl-ACP in the cytosol. Butyryl-[acyl-carrier protein]:malonyl-CoA (EC 1.3.1.9, 2.3.1.86), no gene assigned.
- NADPH + H+ + But-2-enoyl-[acyl-carrier protein] => NADP + Butyryl-ACP in the cytosol. Butyryl-[acyl-carrier protein]:malonyl-CoA (EC 1.3.1.10), no gene assigned.
- H2O + Octadecenoyl-ACP => H+ + Oleate + ACP in the cytosol. Oleoyl-[acyl-carrier-protein] hydrolase (EC 3.1.2.14), no gene assigned.
- NADPH + H+ + 3-Oxostearoyl-[acp] => NADP + 3-Hydroxystearoyl-[acp] in the cytosol. 3oxoacyl-acp reductase (c18:0) (EC 1.1.1.100), no gene assigned.
- H2O + (2E)-Octadecenoyl-[acp] => 3-Hydroxystearoyl-[acp] in the cytosol. 3hydroxyacyl-acp dehydratase (c18:0) (EC 4.2.1.-), no gene assigned.
- NADH + H+ + (2E)-Octadecenoyl-[acp] => NAD + Stearoyl-[acyl-carrier protein] in the cytosol. rxn07579 (EC 1.3.1.-), no gene assigned.
- H2O + Octadecanoyl-ACP => H+ + ocdca + ACP in the cytosol. fatty-acyl-ACP hydrolase (EC 3.1.2.14), no gene assigned.

Subsystem: Fatty acid biosynthesis